Protein biosynthesis > organelle machinery > mitochondrial ribosome > large ribosomal subunit proteome > component mtRPL36
Lupinus albus, MapMan bin assignment (PLAZA 5.0)

Identifier: 17.7.1.1.29
Parent bin: Protein biosynthesis > organelle machinery > mitochondrial ribosome > large ribosomal subunit proteome

Genes assigned to this bin (2):
- Lalb_Chr07g0179001
- Lalb_Chr12g0197971
